Pathway: Base excision repair - Chryseobacterium indoltheticum
KEGG pathway cil03410
Organism: Chryseobacterium indoltheticum (Prokaryotes > Bacteria > Bacteroidota > Chryseobacterium)
Derived from the reference map by orthology, which does not show that the pathway is active here.
Class: Genetic Information Processing > Replication and repair

[Genes]
  EG358_01720: endonuclease III [K10773; EC 3.2.2.-, 4.2.99.18]
  EG358_06385: uracil-DNA glycosylase [K03648; EC 3.2.2.27]
  mutY (EG358_06790): A/G-specific adenine glycosylase [K03575; EC 3.2.2.31]
  EG358_09985: endonuclease [K05522; EC 3.2.2.-, 4.2.99.18]
  EG358_16805: DNA-3-methyladenine glycosylase I [K01246; EC 3.2.2.20]
  xth (EG358_16180): exodeoxyribonuclease III [K01142; EC 3.1.11.2]
  polA (EG358_07585): DNA polymerase I [K02335; EC 2.7.7.7]
  recJ (EG358_03675): single-stranded-DNA-specific exonuclease RecJ [K07462; EC 3.1.-.-]
  ligA (EG358_07650): NAD-dependent DNA ligase LigA [K01972; EC 6.5.1.2]
